Depolymerization of the Nuclear Lamina

Organism: Plasmodium falciparum
Source: Reactome R-PFA-4419969

Inferred computationally, by protein orthology, from the curated human pathway; names of forms and residue numbers follow that pathway's proteins.

Evidence (PubMed): 8034666, 2188730, 23212477, 19494126, 22986494, 19494125, 2344612, 22134922, 2188731, 21413788, 8463284

Parent pathway: Nuclear Envelope Breakdown

Steps:

Step 1. LPIN catalyzes conversion of phosphatidic acid to diacylglycerol
H2O [nucleoplasm] + Phosphatidic acid [nuclear envelope] => DAG [nuclear envelope] + Pi [nucleoplasm]
Catalysed by: LPIN [nuclear envelope], phosphatidate phosphatase activity (EC 3.1.3.4)
Where:
  Phosphatidic acid = 1,2-diacyl-sn-glycerol 3-phosphate(2-)
  DAG = 1,2-diacyl-sn-glycerol
  LPIN = any of LPIN1 (PF3D7_0303200), LPIN2 (PF3D7_0303200), LPIN3 (PF3D7_0303200)
Evidence (PubMed): 18694939, 17158099

Genes (1): PF3D7_0303200